Purine and Pyrimidine Biosynthesis in Corynebacterium renale CIP 52 96
Subsystem of EMBL GEMs Corynebacterium renale CIP 52 96, a genome-scale metabolic model of Corynebacterium renale CIP 52 96. It holds 20 reactions and 14 genes.
The model file names no subsystems; reactions are grouped by the subsystem or pathway that their identifiers have in BiGG, VMH, KEGG or MetaCyc, so a group may be only a fragment of its pathway.

1. Phosphoribosylaminoimidazole carboxylase (mutase rxn), EC 5.4.99.18
   5-amino-1-(5-phospho-D-ribosyl)imidazole-4-carboxylate ⇌ 5-phosphoribosyl-5-carboxyaminoimidazole  (cytosol)
   Genes: WP_048381848.1

2. Aspartate carbamoyltransferase, EC 2.1.3.2
   L-Aspartate + Carbamoyl phosphate → N-Carbamoyl-L-aspartate + H+ + Phosphate  (cytosol)
   Genes: WP_048381581.1

3. Dihydroorotase, EC 3.5.2.3
   (S)-Dihydroorotate + H2O ⇌ N-Carbamoyl-L-aspartate + H+  (cytosol)
   Genes: WP_048381583.1

4. Dihydoorotic acid dehydrogenase (quinone8)
   (S)-Dihydroorotate + Ubiquinone-8 → Orotate + Ubiquinol-8  (cytosol)
   Genes: WP_048381694.1

5. Orotate phosphoribosyltransferase, EC 2.4.2.10
   Orotidine 5'-phosphate + Diphosphate ⇌ Orotate + 5-Phospho-alpha-D-ribose 1-diphosphate  (cytosol)
   Genes: WP_048380920.1

6. Glutamine phosphoribosyldiphosphate amidotransferase, EC 2.4.2.14
   L-Glutamine + H2O + 5-Phospho-alpha-D-ribose 1-diphosphate → L-Glutamate + Diphosphate + 5-Phospho-beta-D-ribosylamine  (cytosol)
   Genes: WP_048379310.1

7. Phosphoribosylglycinamide synthase, EC 6.3.4.13
   ATP + Glycine + 5-Phospho-beta-D-ribosylamine ⇌ ADP + N1-(5-Phospho-D-ribosyl)glycinamide + H+ + Phosphate  (cytosol)

8. Phosphoribosylglycinamide formyltransferase, EC 2.1.2.2
   10-Formyltetrahydrofolate + N1-(5-Phospho-D-ribosyl)glycinamide ⇌ N2-Formyl-N1-(5-phospho-D-ribosyl)glycinamide + H+ + 5,6,7,8-Tetrahydrofolate  (cytosol)
   Genes: WP_048380298.1

9. Phosphoribosylformylglycinamidine synthase, EC 6.3.5.3
   ATP + N2-Formyl-N1-(5-phospho-D-ribosyl)glycinamide + L-Glutamine + H2O → ADP + 2-(Formamido)-N1-(5-phospho-D-ribosyl)acetamidine + L-Glutamate + H+ + Phosphate  (cytosol)

10. Phosphoribosylaminoimidazole synthase, EC 6.3.3.1
   ATP + 2-(Formamido)-N1-(5-phospho-D-ribosyl)acetamidine → ADP + 5-amino-1-(5-phospho-D-ribosyl)imidazole + 2 H+ + Phosphate  (cytosol)
   Genes: WP_048380743.1

11. Phosphoribosylaminoimidazole carboxylase, EC 6.3.4.18
   5-amino-1-(5-phospho-D-ribosyl)imidazole + ATP + Bicarbonate → 5-phosphoribosyl-5-carboxyaminoimidazole + ADP + H+ + Phosphate  (cytosol)
   Genes: WP_048381848.1

12. Phosphoribosylaminoimidazolecarboxamide formyltransferase, EC 2.1.2.3
   10-Formyltetrahydrofolate + 5-Amino-1-(5-Phospho-D-ribosyl)imidazole-4-carboxamide ⇌ 5-Formamido-1-(5-phospho-D-ribosyl)imidazole-4-carboxamide + 5,6,7,8-Tetrahydrofolate  (cytosol)
   Genes: WP_048380300.1

13. IMP cyclohydrolase, EC 3.5.4.10
   H2O + IMP ⇌ 5-Formamido-1-(5-phospho-D-ribosyl)imidazole-4-carboxamide  (cytosol)
   Genes: WP_048380300.1

14. GAR transformylase-T, EC 2.1.2.-
   ATP + Formate + N1-(5-Phospho-D-ribosyl)glycinamide → ADP + N2-Formyl-N1-(5-phospho-D-ribosyl)glycinamide + H+ + Phosphate  (cytosol)
   Genes: WP_083986117.1

15. Dihydroorotic acid (menaquinone-8)
   (S)-Dihydroorotate + Menaquinone 8 → Menaquinol 8 + Orotate  (cytosol)
   Genes: WP_048381694.1

16. IMP dehydrogenase, EC 1.1.1.205
   H2O + IMP + Nicotinamide adenine dinucleotide → H+ + Nicotinamide adenine dinucleotide - reduced + Xanthosine 5'-phosphate  (cytosol)

17. GMP synthase, EC 6.3.5.2
   ATP + L-Glutamine + H2O + Xanthosine 5'-phosphate → AMP + L-Glutamate + GMP + 2 H+ + Diphosphate  (cytosol)
   Genes: WP_048381520.1 or WP_048381671.1

18. Orotidine-5'-phosphate decarboxylase, EC 4.1.1.23
   H+ + Orotidine 5'-phosphate → CO2 + UMP  (cytosol)
   Genes: WP_048381587.1

19. Phosphoribosylaminoimidazolesuccinocarboxamide synthase, EC 6.3.2.6
   5-amino-1-(5-phospho-D-ribosyl)imidazole-4-carboxylate + L-Aspartate + ATP → (S)-2-[5-Amino-1-(5-phospho-D-ribosyl)imidazole-4-carboxamido]succinate + ADP + H+ + Phosphate  (cytosol)
   Genes: WP_048380776.1

20. Adenylosuccinate lyase, EC 4.3.2.2
   (S)-2-[5-Amino-1-(5-phospho-D-ribosyl)imidazole-4-carboxamido]succinate ⇌ 5-Amino-1-(5-Phospho-D-ribosyl)imidazole-4-carboxamide + Fumarate  (cytosol)